EMBL GEMs Sulfurovum lithotrophicum ATCC BAA 797: 4 hydroxyphenylacetate catabolism
Organism: Sulfurovum lithotrophicum ATCC BAA 797
4 reactions and 2 genes.
The model file names no subsystems; reactions are grouped by the subsystem or pathway that their identifiers have in BiGG, VMH, KEGG or MetaCyc, so a group may be only a fragment of its pathway.

- FADH2 + O2 + 4-Hydroxyphenylacetate → FAD + H2O + 3-4-Dihydroxyphenylacetate in the cytosol. 4 hydroxyphenylacetate 3 monooxygenase FADH2 (EC 1.14.14.9), encoded by WP_046551492.1.
- O2 + 3-4-Dihydroxyphenylacetate → H+ + 2-Hydroxy-5-carboxymethylmuconate-Semialdehyde in the cytosol. 3 4 dihydroxyphenylacetate 2 3 dioxygenase (EC 1.13.11.15), no gene assigned.
- H2O + NAD+ + 2-Hydroxy-5-carboxymethylmuconate-Semialdehyde → 2 H+ + NADH + 5-Carboxymethyl-2-hydroxymuconate in the cytosol. 4 carboxy 2 hydroxymuconate 6 semialdehyde dehydrogenase (EC 1.2.1.60), no gene assigned.
- H+ + 5-Carboxy-2-oxohept-3-enedioate → CO2 + 2-Hydroxyhepta-2-4-dienedioate in the cytosol. 5 carboxy 2 oxohept 3 enedioate decarboxylation, encoded by WP_046552072.1.